# Protein biosynthesis > organelle machinery > translation termination > ribosome recycling factor (RRF)

Organism: Zea mays
Source: MapMan bin assignment (MapMan store resource 537)

Genes assigned to this bin (4):
- LOC100282734 (uncharacterized LOC100282734)
- LOC100284109 (ribosome recycling factor)
- Zm00001d051186
- LOC100217177 (Ribosome-recycling factor chloroplastic)

Identifier: 17.6.5.3
Parent bin: Protein biosynthesis > organelle machinery > translation termination
